EMBL GEMs Corynebacterium pilosum DSM 20521: Transport, Inner Membrane
Organism: Corynebacterium pilosum DSM 20521
83 reactions and 37 genes.
The model file names no subsystems; reactions are grouped by the subsystem or pathway that their identifiers have in BiGG, VMH, KEGG or MetaCyc, so a group may be only a fragment of its pathway.

1. 1,2 diacylglycerol transport via flipping (periplasm to cytoplasm, n-C16:0) (12DGR160tipp)
   1,2-Diacyl-sn-glycerol (dihexadecanoyl, n-C16:0) [periplasm] -> 1,2-Diacyl-sn-glycerol (dihexadecanoyl, n-C16:0) [cytosol]

2. 2-Acyl-sn-glycero-3-phosphatidate (n-C16:0) transporter via facilitated diffusion (periplasm) (2AGPA160tipp)
   2-hexadecanoyl-sn-glycerol 3-phosphate [periplasm] -> 2-hexadecanoyl-sn-glycerol 3-phosphate [cytosol]

3. 2-Acyl-sn-glycero-3-phosphoethanolamine (n-C12:0) transporter via facilitated diffusion (periplasm) (2AGPE120tipp)
   2-Acyl-sn-glycero-3-phosphoethanolamine (n-C12:0) [periplasm] -> 2-Acyl-sn-glycero-3-phosphoethanolamine (n-C12:0) [cytosol]

4. 2-Acyl-sn-glycero-3-phosphoethanolamine (n-C14:0) transporter via facilitated diffusion (periplasm) (2AGPE140tipp)
   2-Acyl-sn-glycero-3-phosphoethanolamine (n-C14:0) [periplasm] -> 2-Acyl-sn-glycero-3-phosphoethanolamine (n-C14:0) [cytosol]

5. 2-Acyl-sn-glycero-3-phosphoethanolamine (n-C14:1) transporter via facilitated diffusion (periplasm) (2AGPE141tipp)
   2-Acyl-sn-glycero-3-phosphoethanolamine (n-C14:1) [periplasm] -> 2-Acyl-sn-glycero-3-phosphoethanolamine (n-C14:1) [cytosol]

6. 2-Acyl-sn-glycero-3-phosphoethanolamine (n-C16:0) transporter via facilitated diffusion (periplasm) (2AGPE160tipp)
   2-Acyl-sn-glycero-3-phosphoethanolamine (n-C16:0) [periplasm] -> 2-Acyl-sn-glycero-3-phosphoethanolamine (n-C16:0) [cytosol]

7. 2-Acyl-sn-glycero-3-phosphoethanolamine (n-C16:1) transporter via facilitated diffusion (periplasm) (2AGPE161tipp)
   2-Acyl-sn-glycero-3-phosphoethanolamine (n-C16:1) [periplasm] -> 2-Acyl-sn-glycero-3-phosphoethanolamine (n-C16:1) [cytosol]

8. 2-Acyl-sn-glycero-3-phosphoethanolamine (n-C18:0) transporter via facilitated diffusion (periplasm) (2AGPE180tipp)
   2-Acyl-sn-glycero-3-phosphoethanolamine (n-C18:0) [periplasm] -> 2-Acyl-sn-glycero-3-phosphoethanolamine (n-C18:0) [cytosol]

9. 2-Acyl-sn-glycero-3-phosphoethanolamine (n-C18:1) transporter via facilitated diffusion (periplasm) (2AGPE181tipp)
   2-Acyl-sn-glycero-3-phosphoethanolamine (n-C18:1) [periplasm] -> 2-Acyl-sn-glycero-3-phosphoethanolamine (n-C18:1) [cytosol]

10. 2-Acyl-sn-glycero-3-phosphoglycerol (n-C12:0) transporter via facilitated diffusion (periplasm) (2AGPG120tipp)
   2-Acyl-sn-glycero-3-phosphoglycerol (n-C12:0) [periplasm] -> 2-Acyl-sn-glycero-3-phosphoglycerol (n-C12:0) [cytosol]

11. 2-Acyl-sn-glycero-3-phosphoglycerol (n-C14:0) transporter via facilitated diffusion (periplasm) (2AGPG140tipp)
   2-Acyl-sn-glycero-3-phosphoglycerol (n-C14:0) [periplasm] -> 2-Acyl-sn-glycero-3-phosphoglycerol (n-C14:0) [cytosol]

12. 2-Acyl-sn-glycero-3-phosphoglycerol (n-C14:1) transporter via facilitated diffusion (periplasm) (2AGPG141tipp)
   2-Acyl-sn-glycero-3-phosphoglycerol (n-C14:1) [periplasm] -> 2-Acyl-sn-glycero-3-phosphoglycerol (n-C14:1) [cytosol]

13. 2-Acyl-sn-glycero-3-phosphoglycerol (n-C16:1) transporter via facilitated diffusion (periplasm) (2AGPG161tipp)
   2-Acyl-sn-glycero-3-phosphoglycerol (n-C16:1) [periplasm] -> 2-Acyl-sn-glycero-3-phosphoglycerol (n-C16:1) [cytosol]

14. 2-Acyl-sn-glycero-3-phosphoglycerol (n-C18:1) transporter via facilitated diffusion (periplasm) (2AGPG181tipp)
   2-Acyl-sn-glycero-3-phosphoglycerol (n-C18:1) [periplasm] -> 2-Acyl-sn-glycero-3-phosphoglycerol (n-C18:1) [cytosol]

15. 4 hydroxyphenylacetate transport in via proton symport periplasm (4HOXPACt2pp)
   H+ [periplasm] + 4-Hydroxyphenylacetate [periplasm] -> H+ [cytosol] + 4-Hydroxyphenylacetate [cytosol]
   Genes: WP_018580670.1 or WP_018582096.1

16. 5-Dehydro-D-gluconate transport via proton symport, reversible (periplasm) (5DGLCNt2rpp)
   5-Dehydro-D-gluconate [periplasm] + H+ [periplasm] <-> 5-Dehydro-D-gluconate [cytosol] + H+ [cytosol]
   Genes: WP_018581242.1

17. 4-aminobutyrate transport in via proton symport (periplasm) (ABUTt2pp)
   4-Aminobutanoate [periplasm] + H+ [periplasm] -> 4-Aminobutanoate [cytosol] + H+ [cytosol]
   Genes: WP_026254248.1

18. Na+/Acetate symport (periplasm) (ACt4pp)
   Acetate [periplasm] + Sodium [periplasm] <-> Acetate [cytosol] + Sodium [cytosol]
   Genes: WP_018581737.1

19. 2-oxoglutarate reversible transport via symport (periplasm) (AKGt2rpp)
   2-Oxoglutarate [periplasm] + H+ [periplasm] <-> 2-Oxoglutarate [cytosol] + H+ [cytosol]
   Genes: WP_018582419.1

20. L-arginine transport via ABC system (periplasm) (ARGabcpp), EC 3.6.3.21
   ATP [cytosol] + H2O [cytosol] + L-Arginine [periplasm] -> ADP [cytosol] + L-Arginine [cytosol] + H+ [cytosol] + Phosphate [cytosol]
   Genes: WP_018581459.1 and WP_018581460.1

21. Arginine/ornithine antiporter (periplasm) (ARGORNt7pp)
   Ornithine [cytosol] + L-Arginine [periplasm] <-> L-Arginine [cytosol] + Ornithine [periplasm]
   Genes: WP_026254354.1

22. L-asparate transport via proton symport (3 H) (periplasm) (ASPt2_3pp)
   L-Aspartate [periplasm] + 3 H+ [periplasm] -> L-Aspartate [cytosol] + 3 H+ [cytosol]
   Genes: WP_018581959.1

23. Benzoate transport in via proton symport (periplasm) (BZt1pp)
   H+ [periplasm] + Benzoate [periplasm] -> H+ [cytosol] + Benzoate [cytosol]
   Genes: WP_018581354.1

24. Calcium transport via ABC system (periplasm) (CA2abcpp), EC 3.6.3.8
   ATP [cytosol] + H2O [cytosol] + Calcium [periplasm] -> ADP [cytosol] + Calcium [cytosol] + H+ [cytosol] + Phosphate [cytosol]
   Genes: WP_026254392.1

25. Choline transport via proton symport (periplasm) (CHLt2pp)
   Choline [periplasm] + H+ [periplasm] -> Choline [cytosol] + H+ [cytosol]
   Genes: WP_018582216.1

26. D-arabinose transport via proton antiport (periplasm) (DARBt3ipp)
   H+ [periplasm] + D Arabinose [cytosol] -> H+ [cytosol] + D Arabinose [periplasm]
   Genes: WP_018581823.1

27. D-lactate transport via proton symport (periplasm) (D_LACt2pp)
   H+ [periplasm] + D-Lactate [periplasm] <-> H+ [cytosol] + D-Lactate [cytosol]
   Genes: WP_018580872.1

28. Iron (II) transport via ABC system (GTP) (periplasm) (FE2Gabcpp)
   GTP [cytosol] + H2O [cytosol] + Fe2+ [periplasm] -> Fe2+ [cytosol] + GDP [cytosol] + H+ [cytosol] + Phosphate [cytosol]
   Genes: WP_081617983.1

29. Iron (III) transport via ABC system (GTP) (periplasm) (FE3Gabcpp)
   GTP [cytosol] + H2O [cytosol] + Fe3+ [periplasm] -> Fe3+ [cytosol] + GDP [cytosol] + H+ [cytosol] + Phosphate [cytosol]
   Genes: WP_081617983.1

30. Enterochelin transport2 via ABC system periplasm (FEENTER2tpp)
   ATP [cytosol] + Enterochelin [cytosol] + H2O [cytosol] -> ADP [cytosol] + H+ [cytosol] + Phosphate [cytosol] + Enterochelin [periplasm]
   Genes: WP_026254244.1

31. Enterochelin transport (secretion) (FEENTERtpp)
   Enterochelin [cytosol] + H+ [periplasm] -> H+ [cytosol] + Enterochelin [periplasm]
   Genes: WP_018582471.1

32. Fumarate transport via proton symport (3 H) (periplasm) (FUMt2_3pp)
   Fumarate [periplasm] + 3 H+ [periplasm] -> Fumarate [cytosol] + 3 H+ [cytosol]
   Genes: WP_018581959.1

33. Succinate:fumarate antiporter (periplasm) (SUCFUMtpp)
   Succinate [cytosol] + Fumarate [periplasm] <-> Fumarate [cytosol] + Succinate [periplasm]
   Genes: WP_018581959.1

34. Succintate transport via proton symport (3 H) (periplasm) (SUCCt2_3pp)
   3 H+ [periplasm] + Succinate [periplasm] -> 3 H+ [cytosol] + Succinate [cytosol]
   Genes: WP_018581959.1

35. Sn-glycerol-3-phosphoethanolamine transport via ABC system (periplasm) (G3PEabcpp)
   ATP [cytosol] + H2O [cytosol] + Sn-Glycero-3-phosphoethanolamine [periplasm] -> ADP [cytosol] + Sn-Glycero-3-phosphoethanolamine [cytosol] + H+ [cytosol] + Phosphate [cytosol]

36. D-galactose transport in via proton symport (periplasm) (GALt2pp)
   D-Galactose [periplasm] + H+ [periplasm] -> D-Galactose [cytosol] + H+ [cytosol]
   Genes: WP_018582243.1 or WP_018582259.1

37. D-gluconate transport via proton symport, reversible (periplasm) (GLCNt2rpp)
   D-Gluconate [periplasm] + H+ [periplasm] <-> D-Gluconate [cytosol] + H+ [cytosol]
   Genes: WP_018581242.1

38. D-glucose transport in via proton symport (periplasm) (GLCt2pp)
   D-Glucose [periplasm] + H+ [periplasm] -> D-Glucose [cytosol] + H+ [cytosol]
   Genes: WP_018582243.1 or WP_018582259.1

39. Glycolate transport via proton symport, reversible (periplasm) (GLYCLTt2rpp)
   Glycolate [periplasm] + H+ [periplasm] <-> Glycolate [cytosol] + H+ [cytosol]
   Genes: WP_018580872.1

40. Glycolate transport via sodium symport (periplasm) (GLYCLTt4pp)
   Glycolate [periplasm] + Sodium [periplasm] -> Glycolate [cytosol] + Sodium [cytosol]
   Genes: WP_018581737.1

41. Glycerol transport via channel (periplasm) (GLYCtpp)
   Glycerol [cytosol] <-> Glycerol [periplasm]
   Genes: none (spontaneous)

42. H2O transport via diffusion (periplasm) (H2Otpp)
   H2O [periplasm] <-> H2O [cytosol]
   Genes: none (spontaneous)

43. 3-hydroxycinnamic acid transport via proton symport, reversible (periplasm) (HCINNMt2rpp)
   3-hydroxycinnamic acid [periplasm] + H+ [periplasm] <-> 3-hydroxycinnamic acid [cytosol] + H+ [cytosol]
   Genes: WP_018581895.1

44. L-histidine transport via ABC system (periplasm) (HISabcpp), EC 3.6.3.21
   ATP [cytosol] + H2O [cytosol] + L-Histidine [periplasm] -> ADP [cytosol] + H+ [cytosol] + L-Histidine [cytosol] + Phosphate [cytosol]
   Genes: WP_018581459.1 and WP_018581460.1

45. 3-(3-hydroxyphenyl)propionate transport via proton symport, reversible (periplasm) (HPPPNt2rpp)
   3-(3-hydroxy-phenyl)propionate [periplasm] + H+ [periplasm] <-> 3-(3-hydroxy-phenyl)propionate [cytosol] + H+ [cytosol]
   Genes: WP_018581895.1

46. L-idonate transport via proton symport, reversible (periplasm) (IDONt2rpp), EC 3.6.3
   H+ [periplasm] + L-Idonate [periplasm] <-> H+ [cytosol] + L-Idonate [cytosol]
   Genes: WP_018581242.1

47. L-isoleucine reversible transport via proton symport (periplasm) (ILEt2rpp)
   H+ [periplasm] + L-Isoleucine [periplasm] <-> H+ [cytosol] + L-Isoleucine [cytosol]
   Genes: WP_018580766.1

48. L-leucine reversible transport via proton symport (periplasm) (LEUt2rpp)
   H+ [periplasm] + L-Leucine [periplasm] <-> H+ [cytosol] + L-Leucine [cytosol]
   Genes: WP_018580766.1

49. L-lactate reversible transport via proton symport (periplasm) (L_LACt2rpp)
   H+ [periplasm] + L-Lactate [periplasm] <-> H+ [cytosol] + L-Lactate [cytosol]
   Genes: WP_018580872.1

50. L-lysine transport via ABC system (periplasm) (LYSabcpp), EC 3.6.3.21
   ATP [cytosol] + H2O [cytosol] + L-Lysine [periplasm] -> ADP [cytosol] + H+ [cytosol] + L-Lysine [cytosol] + Phosphate [cytosol]
   Genes: WP_018581459.1 and WP_018581460.1

51. Malate transport via proton symport (3 H) (periplasm) (MALt2_3pp)
   3 H+ [periplasm] + L-Malate [periplasm] -> 3 H+ [cytosol] + L-Malate [cytosol]
   Genes: WP_018581959.1

52. Phosphatidate transport via ABC system (n-C16:0, periplasm) (PA160abcpp)
   ATP [cytosol] + H2O [cytosol] + 1,2-dihexadecanoyl-sn-glycerol 3-phosphate [cytosol] -> ADP [cytosol] + H+ [cytosol] + Phosphate [cytosol] + 1,2-dihexadecanoyl-sn-glycerol 3-phosphate [periplasm]
   Genes: WP_018582285.1

53. Phenylacetic acid transport via sodium symport MSF (PACt3)
   Sodium [periplasm] + Phenylacetic acid [periplasm] <-> Sodium [cytosol] + Phenylacetic acid [cytosol]
   Genes: WP_018581737.1

54. Phosphatidylethanolamine transport via ABC system (n-C12:0, periplasm) (PE120abcpp)
   ATP [cytosol] + H2O [cytosol] + Phosphatidylethanolamine (didodecanoyl, n-C12:0) [cytosol] -> ADP [cytosol] + H+ [cytosol] + Phosphate [cytosol] + Phosphatidylethanolamine (didodecanoyl, n-C12:0) [periplasm]
   Genes: WP_018582285.1

55. Phosphatidylethanolamine transport via ABC system (n-C14:0, periplasm) (PE140abcpp)
   ATP [cytosol] + H2O [cytosol] + Phosphatidylethanolamine (ditetradecanoyl, n-C14:0) [cytosol] -> ADP [cytosol] + H+ [cytosol] + Phosphate [cytosol] + Phosphatidylethanolamine (ditetradecanoyl, n-C14:0) [periplasm]
   Genes: WP_018582285.1

56. Phosphatidylethanolamine transport via ABC system (n-C14:1, periplasm) (PE141abcpp)
   ATP [cytosol] + H2O [cytosol] + Phosphatidylethanolamine (ditetradec-7-enoyl, n-C14:1) [cytosol] -> ADP [cytosol] + H+ [cytosol] + Phosphate [cytosol] + Phosphatidylethanolamine (ditetradec-7-enoyl, n-C14:1) [periplasm]
   Genes: WP_018582285.1

57. Phosphatidylethanolamine transport via ABC system (n-C16:0, periplasm) (PE160abcpp)
   ATP [cytosol] + H2O [cytosol] + Phosphatidylethanolamine (dihexadecanoyl, n-C16:0) [cytosol] -> ADP [cytosol] + H+ [cytosol] + Phosphate [cytosol] + Phosphatidylethanolamine (dihexadecanoyl, n-C16:0) [periplasm]
   Genes: WP_018582285.1

58. Phosphatidylethanolamine transport via ABC system (n-C16:1, periplasm) (PE161abcpp)
   ATP [cytosol] + H2O [cytosol] + Phosphatidylethanolamine (dihexadec-9enoyl, n-C16:1) [cytosol] -> ADP [cytosol] + H+ [cytosol] + Phosphate [cytosol] + Phosphatidylethanolamine (dihexadec-9enoyl, n-C16:1) [periplasm]
   Genes: WP_018582285.1

59. Phosphatidylethanolamine transport via ABC system (n-C18:0, periplasm) (PE180abcpp)
   ATP [cytosol] + H2O [cytosol] + Phosphatidylethanolamine (dioctadecanoyl, n-C18:0) [cytosol] -> ADP [cytosol] + H+ [cytosol] + Phosphate [cytosol] + Phosphatidylethanolamine (dioctadecanoyl, n-C18:0) [periplasm]
   Genes: WP_018582285.1

60. Phosphatidylethanolamine transport via ABC system (n-C18:1, periplasm) (PE181abcpp)
   ATP [cytosol] + H2O [cytosol] + Phosphatidylethanolamine (dioctadec-11-enoyl, n-C18:1) [cytosol] -> ADP [cytosol] + H+ [cytosol] + Phosphate [cytosol] + Phosphatidylethanolamine (dioctadec-11-enoyl, n-C18:1) [periplasm]
   Genes: WP_018582285.1

61. Phosphatidylglycerol transport via ABC system (n-C12:0, periplasm) (PG120abcpp)
   ATP [cytosol] + H2O [cytosol] + Phosphatidylglycerol (didodecanoyl, n-C12:0) [cytosol] -> ADP [cytosol] + H+ [cytosol] + Phosphate [cytosol] + Phosphatidylglycerol (didodecanoyl, n-C12:0) [periplasm]
   Genes: WP_018582285.1

62. Phosphatidylglycerol transport via ABC system (n-C14:0, periplasm) (PG140abcpp)
   ATP [cytosol] + H2O [cytosol] + Phosphatidylglycerol (ditetradecanoyl, n-C14:0) [cytosol] -> ADP [cytosol] + H+ [cytosol] + Phosphate [cytosol] + Phosphatidylglycerol (ditetradecanoyl, n-C14:0) [periplasm]
   Genes: WP_018582285.1

63. Phosphatidylglycerol transport via ABC system (n-C14:1, periplasm) (PG141abcpp)
   ATP [cytosol] + H2O [cytosol] + Phosphatidylglycerol (ditetradec-7-enoyl, n-C14:1) [cytosol] -> ADP [cytosol] + H+ [cytosol] + Phosphate [cytosol] + Phosphatidylglycerol (ditetradec-7-enoyl, n-C14:1) [periplasm]
   Genes: WP_018582285.1

64. Phosphatidylglycerol transport via ABC system (n-C16:0, periplasm) (PG160abcpp)
   ATP [cytosol] + H2O [cytosol] + Phosphatidylglycerol (dihexadecanoyl, n-C16:0) [cytosol] -> ADP [cytosol] + H+ [cytosol] + Phosphate [cytosol] + Phosphatidylglycerol (dihexadecanoyl, n-C16:0) [periplasm]
   Genes: WP_018582285.1

65. Phosphatidylglycerol transport via ABC system (n-C16:1, periplasm) (PG161abcpp)
   ATP [cytosol] + H2O [cytosol] + Phosphatidylglycerol (dihexadec-9-enoyl, n-C16:1) [cytosol] -> ADP [cytosol] + H+ [cytosol] + Phosphate [cytosol] + Phosphatidylglycerol (dihexadec-9-enoyl, n-C16:1) [periplasm]
   Genes: WP_018582285.1

66. Phosphatidylglycerol transport via ABC system (n-C18:1, periplasm) (PG181abcpp)
   ATP [cytosol] + H2O [cytosol] + Phosphatidylglycerol (dioctadec-11-enoyl, n-C18:1) [cytosol] -> ADP [cytosol] + H+ [cytosol] + Phosphate [cytosol] + Phosphatidylglycerol (dioctadec-11-enoyl, n-C18:1) [periplasm]
   Genes: WP_018582285.1

67. Protoheme transport via ABC system (periplasm) (PHEMEabcpp), EC 3.6.3.41
   ATP [cytosol] + H2O [cytosol] + Protoheme [cytosol] -> ADP [cytosol] + H+ [cytosol] + Phosphate [cytosol] + Protoheme [periplasm]

68. Na+/Propionate symporter (periplasm) (PPAt4pp)
   Sodium [periplasm] + Propionate (n-C3:0) [periplasm] -> Sodium [cytosol] + Propionate (n-C3:0) [cytosol]
   Genes: WP_018580885.1

69. L-proline reversible transport via proton symport (periplasm) (PROt2rpp)
   H+ [periplasm] + L-Proline [periplasm] <-> H+ [cytosol] + L-Proline [cytosol]
   Genes: WP_018581711.1

70. Na+/Proline-L symporter (periplasm) (PROt4pp)
   Sodium [periplasm] + L-Proline [periplasm] -> Sodium [cytosol] + L-Proline [cytosol]
   Genes: WP_018580885.1

71. Salmochelin S4 transport via ABC system periplasm (SALCHS4abcpp)
   ATP [cytosol] + H2O [cytosol] + Salmochelin-S4 [cytosol] -> ADP [cytosol] + H+ [cytosol] + Phosphate [cytosol] + Salmochelin-S4 [periplasm]
   Genes: WP_026254244.1

72. L-serine via sodium symport (periplasm) (SERt4pp)
   Sodium [periplasm] + L-Serine [periplasm] -> Sodium [cytosol] + L-Serine [cytosol]
   Genes: WP_018582645.1

73. Shikimate transport in via proton symport (periplasm) (SKMt2pp)
   H+ [periplasm] + Shikimate [periplasm] -> H+ [cytosol] + Shikimate [cytosol]
   Genes: WP_018581358.1 or WP_026254493.1

74. Uracil transport in via proton symport (periplasm) (URAt2pp)
   H+ [periplasm] + Uracil [periplasm] -> H+ [cytosol] + Uracil [cytosol]
   Genes: WP_018581182.1

75. L-valine reversible transport via proton symport (periplasm) (VALt2rpp)
   H+ [periplasm] + L-Valine [periplasm] <-> H+ [cytosol] + L-Valine [cytosol]
   Genes: WP_018580766.1

76. Vanillateproton symport transport (VANKpp)
   H+ [periplasm] + Vanillate [periplasm] <-> H+ [cytosol] + Vanillate [cytosol]
   Genes: WP_018582149.1

77. Vanillinproton symport transport (VNLNpp)
   H+ [periplasm] + Vanillin [periplasm] <-> H+ [cytosol] + Vanillin [cytosol]
   Genes: WP_018582149.1

78. Glutathione export via ABC system (cytoplasm to periplasm) (GTHRDabc2pp)
   ATP [cytosol] + Reduced glutathione [cytosol] + H2O [cytosol] -> ADP [cytosol] + H+ [cytosol] + Phosphate [cytosol] + Reduced glutathione [periplasm]
   Genes: WP_018582285.1

79. Reduced glutathione via ABC system (periplasm) (GTHRDabcpp)
   ATP [cytosol] + H2O [cytosol] + Reduced glutathione [periplasm] -> ADP [cytosol] + Reduced glutathione [cytosol] + H+ [cytosol] + Phosphate [cytosol]
   Genes: WP_018580940.1 and WP_018582097.1 and WP_018582098.1 and WP_018582099.1

80. Melibiose transport in via symport (periplasm) (MELIBt2pp)
   H+ [periplasm] + Melibiose [periplasm] -> H+ [cytosol] + Melibiose [cytosol]
   Genes: WP_026254356.1

81. Melibiose transport in via antiport (periplasm) (MELIBt3ipp)
   Melibiose [cytosol] + H+ [periplasm] -> H+ [cytosol] + Melibiose [periplasm]

82. L-threonine efflux transport via proton antiport (periplasm) (THRt2pp)
   L-Threonine [cytosol] + H+ [periplasm] -> H+ [cytosol] + L-Threonine [periplasm]
   Genes: WP_018580598.1 or WP_018582481.1

83. L-threonine  via sodium symport (periplasm) (THRt4pp)
   Sodium [periplasm] + L-Threonine [periplasm] -> Sodium [cytosol] + L-Threonine [cytosol]
   Genes: WP_018582645.1

Genes: WP_018580670.1, WP_018582096.1, WP_018581242.1, WP_026254248.1, WP_018581737.1, WP_018582419.1, WP_018581459.1, WP_018581460.1, WP_026254354.1, WP_018581959.1, WP_018581354.1, WP_026254392.1, WP_018582216.1, WP_018581823.1, WP_018580872.1, WP_081617983.1, WP_026254244.1, WP_018582471.1, WP_018582243.1, WP_018582259.1, WP_018582285.1, WP_018580940.1, WP_018582097.1, WP_018582098.1, WP_018582099.1, WP_018581895.1, WP_018580766.1, WP_026254356.1, WP_018580885.1, WP_018581711.1, WP_018582645.1, WP_018581358.1, WP_026254493.1, WP_018580598.1, WP_018582481.1, WP_018581182.1, WP_018582149.1